Mannan Metabolism in Amphibacillus xylanus NBRC 15112
Subsystem of EMBL GEMs Amphibacillus xylanus NBRC 15112, a genome-scale metabolic model of Amphibacillus xylanus NBRC 15112. It holds 3 reactions and 1 gene.
The model file names no subsystems; reactions are grouped by the subsystem or pathway that their identifiers have in BiGG, VMH, KEGG or MetaCyc, so a group may be only a fragment of its pathway.

- H2O + Mannotetraose → D-Mannose + Mannotriose (beta-1,4) in the cytosol. Mannase, encoded by WP_015010946.1.
- H2O + Mannotriose (beta-1,4) → D-Mannose + Mannobiose (beta-1,4) in the cytosol. Mannase, encoded by WP_015010946.1.
- H2O + Mannobiose (beta-1,4) → 2 D-Mannose in the cytosol. Mannase, encoded by WP_015010946.1.